Central Metabolism in Massilia namucuonensis CGMCC 1 11014
Subsystem of EMBL GEMs Massilia namucuonensis CGMCC 1 11014, a genome-scale metabolic model of Massilia namucuonensis CGMCC 1 11014. It holds 3 reactions and 5 genes.
The model file names no subsystems; reactions are grouped by the subsystem or pathway that their identifiers have in BiGG, VMH, KEGG or MetaCyc, so a group may be only a fragment of its pathway.

reaction | equation | compartment | EC | gene rule | PMID
G3PD: Glycerol-3-phosphate dehydrogenase (FAD) | FAD + Glycerol 3-phosphate → Dihydroxyacetone phosphate + FADH2 | cytosol | 1.1.99.5 | WP_093557676.1 | -
INS2D: Inositol 2-dehydrogenase | Myo-Inositol + NAD+ → H+ + NADH + 2-Inosose | cytosol | 1.1.1.18 | WP_093557911.1 | -
OCOAT1: 3-oxoacid CoA-transferase (Succinyl-CoA: acetoacetate) | Acetoacetate + Succinyl-CoA → Acetoacetyl-CoA + Succinate | cytosol | 2.8.3.5 | WP_093555159.1 or WP_093555160.1 or WP_093555896.1 or (WP_093555159.1 and WP_093555160.1) | -